Pathway: Benzoate degradation - Propionibacterium australiense
KEGG pathway paus00362
Organism: Propionibacterium australiense (Prokaryotes > Bacteria > Actinomycetota > Propionibacterium)
Derived from the reference map by orthology, which does not show that the pathway is active here.
Class: Metabolism > Xenobiotics biodegradation and metabolism

Reactions:
  2-Oxo-2,3-dihydrofuran-5-acetate => 3-Oxoadipate. 2-Oxo-2,3-dihydrofuran-5-acetate + H2O <=> 3-Oxoadipate (R02991, EC 3.1.1.24). Catalysed by 3-oxoadipate enol-lactonase: catD (NCTC13651_02177).
  2-Carboxy-2,5-dihydro-5-oxofuran-2-acetate <=> 2-Oxo-2,3-dihydrofuran-5-acetate. 2-Carboxy-2,5-dihydro-5-oxofuran-2-acetate <=> 2-Oxo-2,3-dihydrofuran-5-acetate + CO2 (R03470, EC 4.1.1.44). Catalysed by 4-carboxymuconolactone decarboxylase: NCTC13651_00879.
  (S)-3-Hydroxybutanoyl-CoA => Acetoacetyl-CoA. (S)-3-Hydroxybutanoyl-CoA + NADP+ <=> Acetoacetyl-CoA + NADPH + H+ (R01976, EC 1.1.1.157). Catalysed by 3-hydroxybutyryl-CoA dehydrogenase: paaH (NCTC13651_02062).
  Acetoacetyl-CoA => Acetyl-CoA. 2 Acetyl-CoA <=> CoA + Acetoacetyl-CoA (R00238, EC 2.3.1.9). Catalysed by acetyl-CoA C-acetyltransferase: thlA (NCTC13651_00066).
